Pathway: Terpenoid backbone biosynthesis - Actinacidiphila reveromycinica
KEGG pathway arev00900
Organism: Actinacidiphila reveromycinica (Prokaryotes > Bacteria > Actinomycetota > Actinacidiphila)
Genes are placed on KEGG's reference pathway by orthology. The organism may not use every step.
Class: Metabolism > Metabolism of terpenoids and polyketides

Terpenoids, also known as isoprenoids, are a large class of natural products consisting of isoprene (C5) units. There are two biosynthetic pathways, the mevalonate pathway and the non-mevalonate pathway or the MEP/DOXP pathway, for the terpenoid building blocks: isopentenyl diphosphate (IPP) and dimethylallyl diphosphate (DMAPP). The action of prenyltransferases then generates higher-order building blocks: geranyl diphosphate (GPP), farsenyl diphosphate (FPP), and geranylgeranyl diphosphate (GGPP), which are the precursors of monoterpenoids (C10), sesquiterpenoids (C15), and diterpenoids (C20), respectively. Condensation of these building blocks gives rise to the precursors of sterols (C30) and carotenoids (C40). The MEP/DOXP pathway is absent in higher animals and fungi, but in green plants the MEP/DOXP and mevalonate pathways co-exist in separate cellular compartments. The MEP/DOXP pathway, operating in the plastids, is responsible for the formation of essential oil monoterpenes and linalyl acetate, some sesquiterpenes, diterpenes, and carotenoids and phytol. The mevalonate pathway, operating in the cytosol, gives rise to triterpenes, sterols, and most sesquiterpenes.

## C5 isoprenoid biosynthesis, non-mevalonate pathway (module M00096, complete in this genome)
Step 1: D-Glyceraldehyde 3-phosphate + Pyruvate <=> 1-Deoxy-D-xylulose 5-phosphate. Pyruvate + D-Glyceraldehyde 3-phosphate <=> 1-Deoxy-D-xylulose 5-phosphate + CO2 (R05636, EC 2.2.1.7). Catalysed by 1-deoxy-D-xylulose-5-phosphate synthase: RVR_8551.
Step 2: 1-Deoxy-D-xylulose 5-phosphate => 2-C-Methyl-D-erythritol 4-phosphate. 2-C-Methyl-D-erythritol 4-phosphate + NADP+ <=> 1-Deoxy-D-xylulose 5-phosphate + NADPH + H+ (R05688, EC 1.1.1.267). Catalysed by 1-deoxy-D-xylulose-5-phosphate reductoisomerase: RVR_7607.
Step 3: 2-C-Methyl-D-erythritol 4-phosphate => 4-(Cytidine 5'-diphospho)-2-C-methyl-D-erythritol. 2-C-Methyl-D-erythritol 4-phosphate + CTP <=> 4-(Cytidine 5'-diphospho)-2-C-methyl-D-erythritol + Diphosphate (R05633, EC 2.7.7.60). Catalysed by 2-C-methyl-D-erythritol 4-phosphate cytidylyltransferase: RVR_5759.
Step 4: 4-(Cytidine 5'-diphospho)-2-C-methyl-D-erythritol => 2-Phospho-4-(cytidine 5'-diphospho)-2-C-methyl-D-erythritol. 4-(Cytidine 5'-diphospho)-2-C-methyl-D-erythritol + ATP <=> 2-Phospho-4-(cytidine 5'-diphospho)-2-C-methyl-D-erythritol + ADP (R05634, EC 2.7.1.148). Catalysed by 4-diphosphocytidyl-2-C-methyl-D-erythritol kinase: RVR_3720.
Step 5: 2-Phospho-4-(cytidine 5'-diphospho)-2-C-methyl-D-erythritol => 2-C-Methyl-D-erythritol 2,4-cyclodiphosphate. 2-Phospho-4-(cytidine 5'-diphospho)-2-C-methyl-D-erythritol <=> 2-C-Methyl-D-erythritol 2,4-cyclodiphosphate + CMP (R05637, EC 4.6.1.12). Catalysed by 2-C-methyl-D-erythritol 2,4-cyclodiphosphate synthase: RVR_5760.
Step 6: 2-C-Methyl-D-erythritol 2,4-cyclodiphosphate => 1-Hydroxy-2-methyl-2-butenyl 4-diphosphate. 2-C-Methyl-D-erythritol 2,4-cyclodiphosphate + 2 Reduced ferredoxin <=> 1-Hydroxy-2-methyl-2-butenyl 4-diphosphate + H2O + 2 Oxidized ferredoxin (R08689, EC 1.17.7.1). Catalysed by (E)-4-hydroxy-3-methylbut-2-enyl-diphosphate synthase: RVR_7611. Alternatively: 1-Hydroxy-2-methyl-2-butenyl 4-diphosphate + H2O + Oxidized flavodoxin <=> 2-C-Methyl-D-erythritol 2,4-cyclodiphosphate + Reduced flavodoxin (R10859, EC 1.17.7.3). Catalysed by (E)-4-hydroxy-3-methylbut-2-enyl-diphosphate synthase: RVR_7611.
Step 7: 1-Hydroxy-2-methyl-2-butenyl 4-diphosphate => Isopentenyl diphosphate. 1-Hydroxy-2-methyl-2-butenyl 4-diphosphate + 2 Reduced ferredoxin + 2 H+ <=> Isopentenyl diphosphate + 2 Oxidized ferredoxin + H2O (R05884, EC 1.17.7.4). Catalysed by 4-hydroxy-3-methylbut-2-en-1-yl diphosphate reductase: RVR_6594.
Step 8: Isopentenyl diphosphate <=> Dimethylallyl diphosphate (R01123, EC 5.3.3.2). Catalysed by isopentenyl-diphosphate Delta-isomerase: fur12 (RVR_4146), RVR_8523.

## C5 isoprenoid biosynthesis, mevalonate pathway (module M00095, complete in this genome)
Step 1: Acetyl-CoA <=> Acetoacetyl-CoA. 2 Acetyl-CoA <=> CoA + Acetoacetyl-CoA (R00238, EC 2.3.1.9). Catalysed by acetyl-CoA C-acetyltransferase: RVR_3645, RVR_6013, RVR_7218, RVR_8704, RVR_9133.
Step 2: Acetoacetyl-CoA + Acetyl-CoA => (S)-3-Hydroxy-3-methylglutaryl-CoA. (S)-3-Hydroxy-3-methylglutaryl-CoA + CoA <=> Acetyl-CoA + H2O + Acetoacetyl-CoA (R01978, EC 2.3.3.10). Catalysed by hydroxymethylglutaryl-CoA synthase: fur14 (RVR_4143).
Step 3: (S)-3-Hydroxy-3-methylglutaryl-CoA => (R)-Mevalonate. (R)-Mevalonate + CoA + 2 NADP+ <=> (S)-3-Hydroxy-3-methylglutaryl-CoA + 2 NADPH + 2 H+ (R02082, EC 1.1.1.34). Catalysed by hydroxymethylglutaryl-CoA reductase (NADPH): fur13 (RVR_4144).
Step 4: (R)-Mevalonate => (R)-5-Phosphomevalonate. ATP + (R)-Mevalonate <=> ADP + (R)-5-Phosphomevalonate (R02245, EC 2.7.1.36). Catalysed by mevalonate kinase: fur9 (RVR_4149).
Step 5: (R)-5-Phosphomevalonate => (R)-5-Diphosphomevalonate. ATP + (R)-5-Phosphomevalonate <=> ADP + (R)-5-Diphosphomevalonate (R03245, EC 2.7.4.2). Catalysed by phosphomevalonate kinase: fur11 (RVR_4147).
Step 6: (R)-5-Diphosphomevalonate => Isopentenyl diphosphate. ATP + (R)-5-Diphosphomevalonate <=> ADP + Orthophosphate + Isopentenyl diphosphate + CO2 (R01121, EC 4.1.1.33). Catalysed by diphosphomevalonate decarboxylase: fur10 (RVR_4148).
Step 7: Isopentenyl diphosphate <=> Dimethylallyl diphosphate. Reaction R01123 (fur12, RVR_8523), as in step 8 of module M00096.

## Further reactions
  trans-Anhydromevalonate 5-phosphate => Isopentenyl phosphate. trans-Anhydromevalonate 5-phosphate <=> Isopentenyl phosphate + CO2 (R12895, EC 4.1.1.126). Catalysed by flavin prenyltransferase: RVR_6003.
  Geranyl diphosphate + Isopentenyl diphosphate => 2-cis,6-trans-Farnesyl diphosphate. Geranyl diphosphate + Isopentenyl diphosphate <=> 2-cis,6-trans-Farnesyl diphosphate + Diphosphate (R08528, EC 2.5.1.68). Catalysed by short-chain Z-isoprenyl diphosphate synthase: RVR_3230, fur20 (RVR_4133), RVR_6548.
  1-Hydroxy-2-methyl-2-butenyl 4-diphosphate => Dimethylallyl diphosphate. Dimethylallyl diphosphate + 2 Oxidized ferredoxin + H2O <=> 1-Hydroxy-2-methyl-2-butenyl 4-diphosphate + 2 Reduced ferredoxin + 2 H+ (R08210, EC 1.17.7.4). Catalysed by 4-hydroxy-3-methylbut-2-en-1-yl diphosphate reductase: RVR_6594.

## Modules complete in this genome
  C5 isoprenoid biosynthesis, mevalonate pathway (M00095)
  C5 isoprenoid biosynthesis, non-mevalonate pathway (M00096)
